Organism: Haloarcula limicola. Proteins placed by automatic annotation (unreviewed entries).

Sub-pathway: CoA from (R)-pantothenate
Step 3 of 5: phosphopantothenoylcysteine decarboxylase (EC 4.1.1.36); phosphopantothenate--cysteine ligase (CTP) (EC 6.3.2.5). Genes: coaBC (KTS45_03710, A0A8J7Y742)
  N-[(R)-4-phosphopantothenoyl]-L-cysteine + H(+) = (R)-4'-phosphopantetheine + CO2 [RHEA:16793]
  (R)-4'-phosphopantothenate + L-cysteine + CTP = N-[(R)-4-phosphopantothenoyl]-L-cysteine + CMP + diphosphate + H(+) [RHEA:19397]
Step 4 of 5: pantetheine-phosphate adenylyltransferase (EC 2.7.7.3). Genes: coaD (KTS45_02455, A0A8J8C6Z0), coaD (KTS45_03370, A0A8J8C757)
  (R)-4'-phosphopantetheine + ATP + H(+) = 3'-dephospho-CoA + diphosphate [RHEA:19801]

Not placed at a step:
Member: 3-methyl-2-oxobutanoate hydroxymethyltransferase (EC 2.1.2.11). Genes: panB (KTS45_02000, A0A8J7Y780)
  (6R)-5,10-methylene-5,6,7,8-tetrahydrofolate + 3-methyl-2-oxobutanoate + H2O = 2-dehydropantoate + (6S)-5,6,7,8-tetrahydrofolate [RHEA:11824]
Member: aspartate 1-decarboxylase (EC 4.1.1.11). Genes: mfnA (KTS45_05955, A0A8J8C2U4)
  L-aspartate + H(+) = beta-alanine + CO2 [RHEA:19497]
Member: 4-phosphopantoate--beta-alanine ligase (EC 6.3.2.36). Genes: KTS45_06325 (A0A8J8C7R6)
  (R)-4-phosphopantoate + beta-alanine + ATP = (R)-4'-phosphopantothenate + AMP + diphosphate + H(+) [RHEA:27930]
Member: pantoate kinase (EC 2.7.1.169). Genes: KTS45_06330 (A0A8J8C2Y5)
  (R)-pantoate + ATP = (R)-4-phosphopantoate + ADP + H(+) [RHEA:28246]
Member: GTP-dependent dephospho-CoA kinase (EC 2.7.1.237). Genes: KTS45_15065 (A0A8J8C9J0)
  3'-dephospho-CoA + GTP = GDP + CoA + H(+) [RHEA:61156]
Member: 2-dehydropantoate 2-reductase (EC 1.1.1.169). Genes: KTS45_14490 (A0A8J7Y700), KTS45_12325 (A0A8J7YB38)
  (R)-pantoate + NAD(+) = 2-dehydropantoate + NADH + H(+) [RHEA:61292]
  (R)-pantoate + NADP(+) = 2-dehydropantoate + NADPH + H(+) [RHEA:16233]

Pathway: coenzyme A biosynthesis (cofactor biosynthesis) in Haloarcula limicola.
